S-adenosyl-L-methionine biosynthesis in Isoptericola variabilis 225

Class: Amino-acid biosynthesis. Proteins placed by automatic annotation (unreviewed entries).

Sub-pathway: S-adenosyl-L-methionine from L-methionine
Step 1 of 1: methionine adenosyltransferase (EC 2.5.1.6). Genes: metK (Isova_1599, F6FV12)
  L-methionine + ATP + H2O = S-adenosyl-L-methionine + phosphate + diphosphate [RHEA:21080]
